Organism: Medicago truncatula
Source: PlantRegMap
Method: promoter motif matches that lie in conserved elements or pass the FunTFBS conservation filter

Targets with a functional binding site (FunTFBS) (24):
Medtr4g057530, Medtr2g072180, Medtr1g090350, Medtr4g107730, Medtr3g074130, Medtr3g074830, Medtr7g033150, Medtr7g039400, Medtr4g020010, Medtr6g027570, Medtr2g023910, Medtr2g034350, Medtr8g469630, Medtr3g053620, Medtr3g084140, Medtr7g105810, Medtr4g109910, Medtr1g114270, Medtr3g435150, Medtr8g010220, Medtr3g099370, Medtr8g466040, Medtr2g097540, Medtr4g021865

Targets with a motif in a conserved element (144):
Medtr0004s0650, Medtr0045s0160, Medtr0082s0230, Medtr0082s0280, Medtr0082s0290, Medtr0260s0030, Medtr0262s0050, Medtr1g011630, Medtr1g018910, Medtr1g019825, Medtr1g032050, Medtr1g032400, Medtr1g034390, Medtr1g052640, Medtr1g054855, Medtr1g067530, Medtr1g090707, Medtr1g090720, Medtr1g090833, Medtr1g090837, Medtr1g099390, Medtr1g100395, Medtr1g100653, Medtr1g102500, Medtr1g105305,
Medtr1g107405, Medtr1g107410, Medtr1g109110, Medtr1g112700, Medtr1g116870, Medtr2g010960, Medtr2g016780, Medtr2g017970, Medtr2g019190, Medtr2g062430, Medtr2g081300, Medtr2g086790, Medtr2g090875, Medtr2g097220, Medtr2g097910, Medtr2g098490, Medtr2g099175, Medtr2g100250, Medtr2g104410, Medtr3g029630, Medtr3g053890, Medtr3g072610, Medtr3g073560, Medtr3g074860, Medtr3g077010,
Medtr3g077017, Medtr3g077120, Medtr3g082080, Medtr3g086540, Medtr3g088895, Medtr3g090760, Medtr3g101090, Medtr3g107800, Medtr3g113080, Medtr4g015360, Medtr4g015600, Medtr4g036090, Medtr4g050762, Medtr4g059720, Medtr4g061650, Medtr4g068820, Medtr4g077475, Medtr4g080990, Medtr4g084970, Medtr4g085570, Medtr4g088055, Medtr4g097540, Medtr4g119860, Medtr4g120350, Medtr4g124650,
Medtr4g129780, Medtr4g130700, Medtr4g130710, Medtr4g133615, Medtr4g133730, Medtr4g133850, Medtr4g133900, Medtr5g008460, Medtr5g011580, Medtr5g015840, Medtr5g024977, Medtr5g042180, Medtr5g061610, Medtr5g083360, Medtr5g091760, Medtr5g096680, Medtr5g097000, Medtr6g007670, Medtr6g007700, Medtr6g008210, Medtr6g011640, Medtr6g013530, Medtr6g016855, Medtr6g032770, Medtr6g033430,
Medtr6g034150, Medtr6g060570, Medtr6g070890, Medtr6g079340, Medtr6g082540, Medtr6g466350, Medtr7g009440, Medtr7g021660, Medtr7g021930, Medtr7g024670, Medtr7g024980, Medtr7g028415, Medtr7g028710, Medtr7g058900, Medtr7g068290, Medtr7g070200, Medtr7g083035, Medtr7g089940, Medtr7g090560, Medtr7g094010, Medtr7g096950, Medtr7g098680, Medtr7g106860, Medtr7g113100, Medtr7g114300,
Medtr7g117420, Medtr8g008960, Medtr8g011160, Medtr8g012490, Medtr8g013030, Medtr8g023610, Medtr8g024250, Medtr8g033250, Medtr8g069820, Medtr8g080650, Medtr8g085620, Medtr8g087310, Medtr8g089020, Medtr8g089585, Medtr8g091470, Medtr8g105350, Medtr8g447010, Medtr8g465710, Medtr8g465720

Regulon: Medtr2g062730 targets
